# Protein export - Shewanella inventionis
KEGG pathway sinv03060
Organism: Shewanella inventionis (Prokaryotes > Bacteria > other Gammaproteobacteria > Shewanella)
Derived from the reference map by orthology, which does not show that the pathway is active here.
Class: Genetic Information Processing > Folding, sorting and degradation

The protein export is the active transport of proteins from the cytoplasm to the exterior of the cell, or to the periplasmic compartment in Gram-negative bacteria. The sec dependent pathway is the general protein export system that transports newly synthesized proteins into or across the cell membrane. The translocation channel is formed from a conserved trimeric membrane protein complex, called the Sec61/SecY complex. The twin-arginine translocation (Tat) pathway is another protein transport system that transports folded proteins in bacteria, archaea, and chloroplasts. Many Tat systems comprise three functionally different membrane proteins, TatA, TatB, and TatC, but TatA and TatE seem to have overlapping functions, with TatA having by far the more important role.

## Genes
  secY (K8B83_03055): preprotein translocase subunit SecY [K03076]
  secE (K8B83_02890): preprotein translocase subunit SecE [K03073]
  secG (K8B83_07560): preprotein translocase subunit SecG [K03075]
  secD (K8B83_07520): protein translocase subunit SecD [K03072]
  secD (K8B83_16715): protein translocase subunit SecD [K03072]
  secF (K8B83_07525): protein translocase subunit SecF [K03074]
  secF (K8B83_16710): protein translocase subunit SecF [K03074]
  yajC (K8B83_16720): preprotein translocase subunit YajC [K03210]
  yidC (K8B83_02165): membrane protein insertase YidC [K03217]
  secA (K8B83_03915): preprotein translocase subunit SecA [K03070; EC 7.4.2.8]
  secB (K8B83_01705): protein-export chaperone SecB [K03071]
  ffh (K8B83_18135): signal recognition particle protein [K03106; EC 3.6.5.4]
  ffs (K8B83_16205): signal recognition particle sRNA small type [K01983]
  ftsY (K8B83_00515): signal recognition particle-docking protein FtsY [K03110]
  tatA (K8B83_20895): Sec-independent protein translocase subunit TatA [K03116]
  tatB (K8B83_20900): Sec-independent protein translocase protein TatB [K03117]
  tatC (K8B83_20905): twin-arginine translocase subunit TatC [K03118]
  lepB (K8B83_18180): signal peptidase I [K03100; EC 3.4.21.89]
  lspA (K8B83_03325): signal peptidase II [K03101; EC 3.4.23.36]
  lspA (K8B83_17970): signal peptidase II [K03101; EC 3.4.23.36]
